Cobalamine/B12 biosynthesis in Thermosulfurimonas marina SU872

Genome GCF_012317585.1 (Thermodesulfobacteriota); 17 of 24 orthologous groups present.

- CysG, Uroporphyrinogen-III C-methyltransferase (COG0007; EC 2.1.1.107): FVE67_RS03705 (WP_168719308.1, 500 aa)
  uroporphyrinogen III + 2 S-adenosyl-L-methionine = precorrin-2 + 2 S-adenosyl-L-homocysteine + H(+)
- CobF, Precorrin-2 methylase (COG2243; EC 2.1.1.130): FVE67_RS01270 (WP_168718868.1, 236 aa)
  precorrin-2 + S-adenosyl-L-methionine = precorrin-3A + S-adenosyl-L-homocysteine + H(+)
- CobJ, Precorrin-3B methylase (COG1010; EC 2.1.1.131): FVE67_RS06270 (WP_168719775.1, 575 aa)
  precorrin-3B + S-adenosyl-L-methionine = precorrin-4 + S-adenosyl-L-homocysteine + 3 H(+)
- CobM, Precorrin-4 methylase (COG2875; EC 2.1.1.133;EC 2.1.1.271): FVE67_RS06275 (WP_168719776.1, 249 aa)
  precorrin-4 + S-adenosyl-L-methionine = precorrin-5 + S-adenosyl-L-homocysteine; Co-precorrin-4 + S-adenosyl-L-methionine = Co-precorrin-5A + S-adenosyl-L-homocysteine + H(+)
- CobL, Precorrin-6B methylase 1 (COG2241; EC 2.1.1.132): FVE67_RS06280 (WP_168719777.1, 410 aa)
  precorrin-6B + 2 S-adenosyl-L-methionine = precorrin-8X + 2 S-adenosyl-L-homocysteine + CO2 + 3 H(+)
- CobL, Precorrin-6B methylase 2 (COG2242; EC 2.1.1.132): FVE67_RS06280 (WP_168719777.1, 410 aa)
  precorrin-6B + 2 S-adenosyl-L-methionine = precorrin-8X + 2 S-adenosyl-L-homocysteine + CO2 + 3 H(+)
- CobH, Precorrin-8X methylmutase CbiC/CobH (COG2082; EC 5.4.99.61): FVE67_RS06290 (WP_168719779.1, 283 aa)
  precorrin-8X + 3 H(+) = hydrogenobyrinate
- CobB, Cobyrinic acid a,c-diamide synthase (COG1797; EC 6.3.5.9;EC6.3.5.11): FVE67_RS01435 (WP_168718900.1, 479 aa), FVE67_RS09325 (WP_246167911.1, 455 aa)
  hydrogenobyrinate + 2 L-glutamine + 2 ATP + 2 H2O = hydrogenobyrinate a,c-diamide + 2 L-glutamate + 2 ADP + 2 phosphate + 2 H(+); cob(II)yrinate + 2 L-glutamine + 2 ATP + 2 H2O = cob(II)yrinate a,c diamide + 2 L-glutamate + 2 ADP + 2 phosphate + 2 H(+)
- BtuR, ATP:corrinoid adenosyltransferase (COG2109; EC 2.5.1.17): FVE67_RS06070 (WP_168719742.1, 175 aa)
  (1) 2 cob(II)alamin + reduced [electron-transfer flavoprotein] + 2 ATP = 2 adenosylcob(III)alamin + 2 triphosphate + oxidized [electron-transfer flavoprotein] + 3 H(+). (2) 2 cob(II)yrinate a,c diamide + reduced [electron-transfer flavoprotein] + 2 ATP = 2 adenosylcob(III)yrinate a,c-diamide + 2 triphosphate + oxidized [electron-transfer flavoprotein] + 3 H(+)
- CobQ, Cobyric acid synthase (COG1492; EC 6.3.5.10): FVE67_RS07190 (WP_168719936.1, 475 aa)
  adenosylcob(III)yrinate a,c-diamide + 4 L-glutamine + 4 ATP + 4 H2O = adenosylcob(III)yrate + 4 L-glutamate + 4 ADP + 4 phosphate + 4 H(+)
- CbiB, Cobalamin biosynthesis protein CobD/CbiB (COG1270; EC 6.3.1.10): FVE67_RS08315 (WP_168720135.1, 301 aa)
  (1) (R)-1-aminopropan-2-yl phosphate + adenosylcob(III)yrate + ATP = adenosylcob(III)inamide phosphate + ADP + phosphate + H(+). (2) (R)-1-aminopropan-2-ol + adenosylcob(III)yrate + ATP = adenosylcob(III)inamide + ADP + phosphate + H(+)
- CobU, Adenosyl cobinamide kinase/adenosyl cobinamide phosphate guanylyltransferase (COG2087; EC 2.7.7.62;EC 2.7.1.156): FVE67_RS03780 (WP_168719321.1, 171 aa)
  adenosylcob(III)inamide phosphate + GTP + H(+) = adenosylcob(III)inamide-GDP + diphosphate; (1) adenosylcob(III)inamide + GTP = adenosylcob(III)inamide phosphate + GDP + H(+). (2) adenosylcob(III)inamide + ATP = adenosylcob(III)inamide phosphate + ADP + H(+)
- CobS, Cobalamin synthase CobS (adenosylcobinamide-GDP ribazoletransferase) (COG0368; EC 2.7.8.26): FVE67_RS02340 (WP_168719064.1, 239 aa)
  (1) alpha-ribazole + adenosylcob(III)inamide-GDP = adenosylcob(III)alamin + GMP + H(+). (2) alpha-ribazole 5'-phosphate + adenosylcob(III)inamide-GDP = adenosylcob(III)alamin 5'-phosphate + GMP + H(+)
- CbiK, Cobalamin biosynthesis protein CbiK, Co2+ chelatase (COG4822; EC 4.99.1.3): FVE67_RS01275 (WP_168718869.1, 313 aa)
  (1) Co-sirohydrochlorin + 2 H(+) = sirohydrochlorin + Co(2+). (2) Co-precorrin-2 + 3 H(+) = precorrin-2 + Co(2+)
- CbiG, Cobalt-precorrin 5A hydrolase (COG2073; EC 3.7.1.12): FVE67_RS06270 (WP_168719775.1, 575 aa)
  Co-precorrin-5A + H2O = Co-precorrin-5B + acetaldehyde + H(+)
- CbiD, Cobalt-precorrin-5B methyltransferase (COG1903; EC 2.1.1.195): FVE67_RS06285 (WP_168719778.1, 363 aa)
  Co-precorrin-5B + S-adenosyl-L-methionine = Co-precorrin-6A + S-adenosyl-L-homocysteine
- CobT, NaMN:DMB phosphoribosyltransferase (COG2038; EC 2.4.2.21): FVE67_RS02345 (WP_168719065.1, 347 aa)
  5,6-dimethylbenzimidazole + nicotinate beta-D-ribonucleotide = alpha-ribazole 5'-phosphate + nicotinate + H(+)
Not found in this genome: CobK (COG2099), CobN (COG1429), CobT2 (COG4547), PduO (COG2096), CobY (COG2266), SirB (COG2138), CbiZ (COG1865)
